RNA biosynthesis > transcriptional regulation > Homeobox  transcription factor superfamily > transcription factor (HD-ZIP III)
Asparagus officinalis, MapMan bin assignment (PLAZA 5.0)

Identifier: 15.5.3.2
Parent bin: RNA biosynthesis > transcriptional regulation > Homeobox  transcription factor superfamily

Genes assigned to this bin (5):
- evm.TU.AsparagusV1_07.3460.V1.1
- evm.TU.AsparagusV1_06.1919.V1.1
- evm.TU.AsparagusV1_06.1227.V1.1
- evm.TU.AsparagusV1_04.52.V1.1
- evm.TU.AsparagusV1_01.1976.V1.1
